Pathway: O-Antigen nucleotide sugar biosynthesis - Candidatus Kinetoplastidibacterium stringomonadis
KEGG pathway kon00541
Organism: Candidatus Kinetoplastidibacterium stringomonadis (Prokaryotes > Bacteria > Betaproteobacteria > Kinetoplastidibacterium)
Projected from a reference pathway through KEGG orthologs, so not all of it need apply to this organism.
Class: Metabolism > Glycan biosynthesis and metabolism

[Reactions]
* CDP-4-dehydro-6-deoxy-D-glucose => CDP-4-dehydro-3,6-dideoxy-D-glucose. CDP-4-dehydro-3,6-dideoxy-D-glucose + NAD+ + H2O <=> CDP-4-dehydro-6-deoxy-D-glucose + NADH + H+ (R03391, EC 1.17.1.1). Catalysed by CDP-4-dehydro-6-deoxyglucose reductase, E3: CONE_0638.
* CDP-4-dehydro-6-deoxy-D-glucose => CDP-4-dehydro-3,6-dideoxy-D-glucose. CDP-4-dehydro-3,6-dideoxy-D-glucose + NADP+ + H2O <=> CDP-4-dehydro-6-deoxy-D-glucose + NADPH + H+ (R03392, EC 1.17.1.1). Catalysed by CDP-4-dehydro-6-deoxyglucose reductase, E3: CONE_0638.
* N-Acetyl-alpha-D-glucosamine 1-phosphate => UDP-N-acetyl-alpha-D-glucosamine. UTP + N-Acetyl-alpha-D-glucosamine 1-phosphate <=> Diphosphate + UDP-N-acetyl-alpha-D-glucosamine (R00416, EC 2.7.7.23). Catalysed by bifunctional UDP-N-acetylglucosamine pyrophosphorylase / glucosamine-1-phosphate N-acetyltransferase: CONE_0246.
